Secondary metabolism > phenolics > coumarin biosynthesis > coumarin synthase (COSY)
Vaccinium macrocarpon, MapMan bin assignment (PLAZA 5.0)

Identifier: 9.2.3.1
Parent bin: Secondary metabolism > phenolics > coumarin biosynthesis

Genes assigned to this bin (1):
- vmacro03881
